Organism: Ligilactobacillus equi DPC 6820. Proteins placed by automatic annotation (unreviewed entries).

Sub-pathway: S-adenosyl-L-methionine from L-methionine
Step 1 of 1: methionine adenosyltransferase (EC 2.5.1.6). Genes: metK (LEQ_2116c, V7HZ21)
  L-methionine + ATP + H2O = S-adenosyl-L-methionine + phosphate + diphosphate [RHEA:21080]

Pathway: S-adenosyl-L-methionine biosynthesis (amino-acid biosynthesis) in Ligilactobacillus equi DPC 6820.
